# Ether lipid metabolism - Pseudarthrobacter psychrotolerans
KEGG pathway psey00565
Organism: Pseudarthrobacter psychrotolerans (Prokaryotes > Bacteria > Actinomycetota > Pseudarthrobacter)
Genes are placed on KEGG's reference pathway by orthology. The organism may not use every step.
Class: Metabolism > Lipid metabolism

Reactions:
  O-1-Alk-1-enyl-2-acyl-sn-glycero-3-phosphoethanolamine => 1-Alkenyl-2-acylglycerol. O-1-Alk-1-enyl-2-acyl-sn-glycero-3-phosphoethanolamine + H2O <=> 1-Alkenyl-2-acylglycerol + Ethanolamine phosphate (R07381, EC 3.1.4.3). Catalysed by phospholipase C: GU243_13180.
  Acylglycerone phosphate => O-Alkylglycerone phosphate. Acylglycerone phosphate + Long-chain alcohol <=> O-Alkylglycerone phosphate + Long-chain acid anion (R04311, EC 2.5.1.26). Catalysed by alkyldihydroxyacetonephosphate synthase: GU243_12855.
